L-leucine biosynthesis in Citrobacter koseri ATCC BAA-895

Class: Amino-acid biosynthesis. Proteins placed by automatic annotation (unreviewed entries).

Sub-pathway: L-leucine from 3-methyl-2-oxobutanoate
Step 3 of 4: 3-isopropylmalate dehydrogenase (EC 1.1.1.85). Genes: leuB (CKO_03305, A8ALM6)
  (2R,3S)-3-isopropylmalate + NAD(+) = 4-methyl-2-oxopentanoate + CO2 + NADH [RHEA:32271]
Step 4 of 4: branched-chain-amino-acid transaminase (EC 2.6.1.42). Genes: ilvE (CKO_00109, A8ACS0)
  L-leucine + 2-oxoglutarate = 4-methyl-2-oxopentanoate + L-glutamate [RHEA:18321]
  L-isoleucine + 2-oxoglutarate = (S)-3-methyl-2-oxopentanoate + L-glutamate [RHEA:24801]
  L-valine + 2-oxoglutarate = 3-methyl-2-oxobutanoate + L-glutamate [RHEA:24813]
